# Protein translocation > mitochondrion > inner mitochondrion membrane TIM translocation system

Organism: Lactuca sativa
Source: MapMan bin assignment (PLAZA 5.0)

Protein translocation > mitochondrion > inner mitochondrion membrane TIM translocation system > component Pam16 (2):
- Lsat_1_v5_gn_6_56540
- Lsat_1_v5_gn_1_71380

Protein translocation > mitochondrion > inner mitochondrion membrane TIM translocation system > component Pam18 (5):
Lsat_1_v5_gn_2_114100, Lsat_1_v5_gn_6_29761, Lsat_1_v5_gn_6_29881, Lsat_1_v5_gn_6_29921, Lsat_1_v5_gn_9_1381

Protein translocation > mitochondrion > inner mitochondrion membrane TIM translocation system > component Tim44 (1):
- Lsat_1_v5_gn_7_79121

Protein translocation > mitochondrion > inner mitochondrion membrane TIM translocation system > component Tim17 (3):
Lsat_1_v5_gn_5_144881, Lsat_1_v5_gn_5_57261, Lsat_1_v5_gn_8_98400

Protein translocation > mitochondrion > inner mitochondrion membrane TIM translocation system > component Tim23 (14):
- Lsat_1_v5_gn_1_60181
- Lsat_1_v5_gn_3_15620
- Lsat_1_v5_gn_4_128201
- Lsat_1_v5_gn_4_141061
- Lsat_1_v5_gn_4_154100
- Lsat_1_v5_gn_4_94780
- Lsat_1_v5_gn_5_135581
- Lsat_1_v5_gn_5_42001
- Lsat_1_v5_gn_5_74860
- Lsat_1_v5_gn_6_19920
- Lsat_1_v5_gn_7_79320
- Lsat_1_v5_gn_8_113360
- Lsat_1_v5_gn_8_162440
- Lsat_1_v5_gn_8_54540

Protein translocation > mitochondrion > inner mitochondrion membrane TIM translocation system > component Tim21 (1):
Lsat_1_v5_gn_3_129561

Protein translocation > mitochondrion > inner mitochondrion membrane TIM translocation system > phosphatase component Tim50 (2):
Lsat_1_v5_gn_3_47521 Lsat_1_v5_gn_7_29221

Protein translocation > mitochondrion > inner mitochondrion membrane TIM translocation system > component B14-7 (1):
- Lsat_1_v5_gn_9_28001

Identifier: 23.2.3
Parent bin: Protein translocation > mitochondrion
Child terms with annotated genes: Protein translocation > mitochondrion > inner mitochondrion membrane TIM translocation system > component Pam16 (2); Protein translocation > mitochondrion > inner mitochondrion membrane TIM translocation system > component Pam18 (5); Protein translocation > mitochondrion > inner mitochondrion membrane TIM translocation system > component Tim44 (1); Protein translocation > mitochondrion > inner mitochondrion membrane TIM translocation system > component Tim17 (3); Protein translocation > mitochondrion > inner mitochondrion membrane TIM translocation system > component Tim23 (14); Protein translocation > mitochondrion > inner mitochondrion membrane TIM translocation system > component Tim21 (1); Protein translocation > mitochondrion > inner mitochondrion membrane TIM translocation system > phosphatase component Tim50 (2); Protein translocation > mitochondrion > inner mitochondrion membrane TIM translocation system > component B14-7 (1)
